AGORA2 Streptococcus thermophilus ND03: Glutamate metabolism
Organism: Streptococcus thermophilus ND03
7 reactions and 10 genes.

1. D-Glutamate hydro-lyase (cyclizing) (GLUHL)
   D-Glutamate ⇌ 5-Oxo-D-proline + H2O  (cytosol)
   Genes: STND_RS03365 or WP_014608127.1

2. glutamate racemase (GLUR), EC 5.1.1.3
   D-Glutamate ⇌ L-glutamate  (cytosol)
   Genes: 767463.3.275.peg

3. L-Alanine Transaminase (ALATA_L), EC 2.6.1.2
   2-Oxoglutarate + L-alanine ⇌ L-glutamate + Pyruvate  (cytosol)
   Genes: 767463.3.1666.peg

4. ATP:L-glutamate 1-phosphotransferase (G1PT)
   ATP + L-glutamate + H+ ⇌ ADP + L-Glutamyl 1-phosphate  (cytosol)
   Genes: STND_RS08430 or WP_011681644.1

5. Glutamine Synthetase (GLNS), EC 6.3.1.2
   ATP + L-glutamate + Ammonium → ADP + L-glutamine + H+ + phosphate  (cytosol)
   Genes: 767463.3.1807_18.peg

6. Glutamate Decarboxylase (GLUDC), EC 4.1.1.15
   L-glutamate + H+ → 4-Aminobutanoate + CO2  (cytosol)
   Genes: WP_014608003.1 or STND_RS02105

7. glutamate dehydrogenase (NADP) (GLUDy), EC 1.4.1.4
   L-glutamate + H2O + NADP+ ⇌ 2-Oxoglutarate + H+ + NADPH + Ammonium  (cytosol)
   Genes: 767463.3.459_8.peg

Genes: 767463.3.1666.peg, STND_RS08430, WP_011681644.1, 767463.3.1807_18.peg, WP_014608003.1, STND_RS02105, 767463.3.459_8.peg, STND_RS03365, WP_014608127.1, 767463.3.275.peg